# Lysine degradation - Deinococcus rubellus
KEGG pathway drb00310
Organism: Deinococcus rubellus (Prokaryotes > Bacteria > Deinococcota > Deinococcus)
Projected from a reference pathway through KEGG orthologs, so not all of it need apply to this organism.
Class: Metabolism > Amino acid metabolism

## Reactions
- Glutaryl-CoA => Crotonoyl-CoA. Glutaryl-CoA + Electron-transferring flavoprotein <=> Crotonoyl-CoA + Reduced electron-transferring flavoprotein + CO2 (R02488, EC 1.3.8.6). Catalysed by glutaryl-CoA dehydrogenase: N0D28_11335.
- L-Lysine <=> D-Lysine (R00460, EC 5.1.1.10). Catalysed by amino-acid racemase: N0D28_09705.
- [Dihydrolipoyllysine-residue succinyltransferase] S-glutaryldihydrolipoyllysine => Glutaryl-CoA. Glutaryl-CoA + Enzyme N6-(dihydrolipoyl)lysine <=> CoA + [Dihydrolipoyllysine-residue succinyltransferase] S-glutaryldihydrolipoyllysine (R02571, EC 2.3.1.61). Catalysed by 2-oxoglutarate dehydrogenase E2 component (dihydrolipoamide succinyltransferase): odhB (N0D28_04490).
- Enzyme N6-(dihydrolipoyl)lysine => Enzyme N6-(lipoyl)lysine. Enzyme N6-(dihydrolipoyl)lysine + NAD+ <=> Enzyme N6-(lipoyl)lysine + NADH + H+ (R07618, EC 1.8.1.4). Catalysed by dihydrolipoyl dehydrogenase: lpdA (N0D28_00310), lpdA (N0D28_04905).
- L-Lysine <=> (3S)-3,6-Diaminohexanoate (R00461, EC 5.4.3.2). Catalysed by lysine 2,3-aminomutase: N0D28_10895.
